Organism: Agromyces kandeliae. Proteins placed by automatic annotation (unreviewed entries).

Sub-pathway: L-serine from 3-phospho-D-glycerate
Step 1 of 3: phosphoglycerate dehydrogenase (EC 1.1.1.95); 2-oxoglutarate reductase (EC 1.1.1.399). Genes: GJR97_16270 (A0A6L5R5L6)
  (2R)-3-phosphoglycerate + NAD(+) = 3-phosphooxypyruvate + NADH + H(+) [RHEA:12641]
  (R)-2-hydroxyglutarate + NAD(+) = 2-oxoglutarate + NADH + H(+) [RHEA:49612]
Step 2 of 3: phosphoserine transaminase (EC 2.6.1.52). Genes: GJR97_10375 (A0A6L5R2D8)
  O-phospho-L-serine + 2-oxoglutarate = 3-phosphooxypyruvate + L-glutamate [RHEA:14329]
  4-(phosphooxy)-L-threonine + 2-oxoglutarate = (R)-3-hydroxy-2-oxo-4-phosphooxybutanoate + L-glutamate [RHEA:16573]
Step 3 of 3: phosphoserine phosphatase (EC 3.1.3.3). Genes: serB (GJR97_14200, A0A6L5R5N3)
  O-phospho-D-serine + H2O = D-serine + phosphate [RHEA:24873]
  O-phospho-L-serine + H2O = L-serine + phosphate [RHEA:21208]

Pathway: L-serine biosynthesis (amino-acid biosynthesis) in Agromyces kandeliae.
